Secondary metabolism > phenolics > p-coumaroyl-CoA biosynthesis
Petunia axillaris, MapMan bin assignment (PLAZA 5.0)

Identifier: 9.2.1
Parent bin: Secondary metabolism > phenolics
Child terms with annotated genes: Secondary metabolism > phenolics > p-coumaroyl-CoA biosynthesis > phenylalanine ammonia lyase activity (11); Secondary metabolism > phenolics > p-coumaroyl-CoA biosynthesis > p-coumarate:CoA ligase (4CL) (4)

Secondary metabolism > phenolics > p-coumaroyl-CoA biosynthesis > phenylalanine ammonia lyase activity (11):
Peaxi162Scf00015g10032, Peaxi162Scf00858g00215, Peaxi162Scf00488g00074, Peaxi162Scf00463g00024, Peaxi162Scf00824g00019, Peaxi162Scf00123g00096, Peaxi162Scf00100g00036, Peaxi162Scf00249g00815, Peaxi162Scf00015g00033, Peaxi162Scf00336g00003, Peaxi162Scf00207g00092

Secondary metabolism > phenolics > p-coumaroyl-CoA biosynthesis > p-coumarate:CoA ligase (4CL) (4):
Peaxi162Scf00610g00346, Peaxi162Scf00745g00865, Peaxi162Scf00314g00086, Peaxi162Scf00195g01223
